Organism: Rosenbergiella nectarea. Proteins placed by automatic annotation (unreviewed entries).

Member: glucosamine-1-phosphate N-acetyltransferase (EC 2.3.1.157); UDP-N-acetylglucosamine diphosphorylase (EC 2.7.7.23). Genes: glmU (SAMN05216522_10933, A0A1H9K9X8)
  alpha-D-glucosamine 1-phosphate + acetyl-CoA = N-acetyl-alpha-D-glucosamine 1-phosphate + CoA + H(+) [RHEA:13725]
  N-acetyl-alpha-D-glucosamine 1-phosphate + UTP + H(+) = UDP-N-acetyl-alpha-D-glucosamine + diphosphate [RHEA:13509]

Pathway: LPS lipid A biosynthesis (bacterial outer membrane biogenesis) in Rosenbergiella nectarea.
